Protein translocation > chloroplast > inner envelope Sec2 post-import insertion system > component SecA2
Solanum lycopersicum, MapMan bin assignment (MapMan store resource 539)

Identifier: 23.1.4.1
Parent bin: Protein translocation > chloroplast > inner envelope Sec2 post-import insertion system

Genes assigned to this bin (1):
- Solyc11g005020
